Polypeptide chain elongation in Enterococcus hirae ATCC 9790

Class: Protein biosynthesis. Proteins placed by automatic annotation (unreviewed entries).

Other members. Genes: efp (EHR_03160, I6T4S1)
